# Predicted complex ABCB9-ABCD4-ANO10-KCNT2 and others
Organism: Homo sapiens
Complex Portal accession: CPX-11656

Components:
- SLC17A2 (Sodium-dependent phosphate transport protein 3, UniProt O00624)
- ABCD4 (Lysosomal cobalamin transporter ABCD4, UniProt O14678)
- KCNT2 (Potassium channel subfamily T member 2, UniProt Q6UVM3)
- ABCB9 (ABC-type oligopeptide transporter ABCB9, UniProt Q9NP78)
- ANO10 (Anoctamin-10, UniProt Q9NW15)
- RHBDD3 (Rhomboid domain-containing protein 3, UniProt Q9Y3P4)

hu.MAP: huMAP3_08979.1
Evidence: machine learning method evidence used in automatic assertion (ECO:0008004)